Organism: Magnolia biondii
Source: MapMan bin assignment (PLAZA 5.0)

Genes assigned to this bin (4):
MBI04_g47172_MAGBIO MBI04_g44437_MAGBIO MBI04_g41600_MAGBIO MBI06_g01064_MAGBIO

MapMan bin: RNA biosynthesis > DNA-dependent RNA polymerase (Pol) complexes > Pol I-V shared regulatory components > subunit 11
Identifier: 15.1.6.9
Parent bin: RNA biosynthesis > DNA-dependent RNA polymerase (Pol) complexes > Pol I-V shared regulatory components
